Organism: Thauera phenylacetica B4P. Proteins placed by automatic annotation (unreviewed entries).

Sub-pathway: GDP-L-fucose from GDP-alpha-D-mannose
Step 2 of 2: GDP-L-fucose synthase (EC 1.1.1.271). Genes: fcl (C667_03208, N6ZVR7)
  GDP-beta-L-fucose + NADP(+) = GDP-4-dehydro-alpha-D-rhamnose + NADPH + H(+) [RHEA:18885]

Pathway: GDP-L-fucose biosynthesis via de novo pathway (nucleotide-sugar biosynthesis) in Thauera phenylacetica B4P.
